Organism: Bombus vosnesenskii. Proteins placed by automatic annotation (unreviewed entries).

Member: glycogen(starch) synthase (EC 2.4.1.11). Genes: LOC117241666 (A0A6J3LDX0)
  [(1->4)-alpha-D-glucosyl](n) + UDP-alpha-D-glucose = [(1->4)-alpha-D-glucosyl](n+1) + UDP + H(+) [RHEA:18549]
Member: UTP--glucose-1-phosphate uridylyltransferase (EC 2.7.7.9). Genes: LOC117236522 (A0A6J3KQN1)
  alpha-D-glucose 1-phosphate + UTP + H(+) = UDP-alpha-D-glucose + diphosphate [RHEA:19889]

Pathway: glycogen biosynthesis (glycan biosynthesis) in Bombus vosnesenskii.
